A KEGG organism pathway
Organism: Zhongshania aliphaticivorans (Prokaryotes > Bacteria > other Gammaproteobacteria > Zhongshania)
The steps and any description are KEGG's general ones. This genome's genes are matched to them by orthology.
Only part of this genome's gene assignments is listed here.

Reaction sequence 1:
Step 1: L-Serine => O-Acetyl-L-serine. L-Serine + Acetyl-CoA <=> O-Acetyl-L-serine + CoA (R00586, EC 2.3.1.30). Catalysed by serine O-acetyltransferase: AZF00_04350, AZF00_15165.
Step 2: O-Acetyl-L-serine + Hydrogen sulfide => L-Cysteine. O-Acetyl-L-serine + Hydrogen sulfide <=> L-Cysteine + Acetate (R00897, EC 2.5.1.47). Catalysed by cysteine synthase: AZF00_04840, AZF00_07755.

Reaction sequence 2:
Step 1: Sulfate <=> Adenylyl sulfate. ATP + Sulfate <=> Diphosphate + Adenylyl sulfate (R00529, EC 2.7.7.4). Catalysed by sulfate adenylyltransferase: AZF00_11510.
Step 2: Adenylyl sulfate => 3'-Phosphoadenylyl sulfate. ATP + Adenylyl sulfate <=> ADP + 3'-Phosphoadenylyl sulfate (R00509, EC 2.7.1.25). Catalysed by adenylylsulfate kinase: AZF00_11515.
Step 3: 3'-Phosphoadenylyl sulfate => Sulfite. Thioredoxin + 3'-Phosphoadenylyl sulfate <=> Thioredoxin disulfide + Sulfite + Adenosine 3',5'-bisphosphate (R02021, EC 1.8.4.8). Catalysed by phosphoadenosine phosphosulfate reductase: AZF00_06915.
Step 4: Sulfite <=> Hydrogen sulfide. Hydrogen sulfide + 3 NADP+ + 3 H2O <=> Sulfite + 3 NADPH + 3 H+ (R00858, EC 1.8.1.2). Catalysed by sulfite reductase (NADPH) hemoprotein beta-component: AZF00_09335.

Reaction sequence 3 (genes listed for only part of it):
Step 1: S,S-Dimethyl-beta-propiothetin => 3-(Methylthio)propanoate. Reaction R10333.
Step 2: 3-(Methylthio)propanoate => 3-(Methylthio)propanoyl-CoA. ATP + 3-(Methylthio)propanoate + CoA <=> AMP + Diphosphate + 3-(Methylthio)propanoyl-CoA (R10820, EC 6.2.1.44). Catalysed by 3-(methylthio)propionyl---CoA ligase: AZF00_08395.
Step 3: 3-(Methylthio)propanoyl-CoA => 3-(Methylthio)acryloyl-CoA. 3-(Methylthio)propanoyl-CoA + Acceptor <=> 3-(Methylthio)acryloyl-CoA + Reduced acceptor (R11130, EC 1.3.99.41). Catalysed by 3-(methylsulfanyl)propanoyl-CoA dehydrogenase: AZF00_01880, AZF00_04455, AZF00_06010.
Step 4: 3-(Methylthio)acryloyl-CoA => Methanethiol + Acetaldehyde. Reaction R10936.

Further reactions:
  O-Succinyl-L-homoserine + Hydrogen sulfide => Succinate + L-Homocysteine. O-Succinyl-L-homoserine + Hydrogen sulfide <=> L-Homocysteine + Succinate (R01288, EC 2.5.1.-). Catalysed by O-succinylhomoserine sulfhydrylase: AZF00_10490.
  Thiosulfate => Sulfite. Thiosulfate + Cyanide ion <=> Sulfite + Thiocyanate (R01931, EC 2.8.1.1). Catalysed by thiosulfate/3-mercaptopyruvate sulfurtransferase: AZF00_03580; thiosulfate sulfurtransferase: AZF00_13315; thiosulfate sulfurtransferase: AZF00_00045.
  L-Homoserine => O-Succinyl-L-homoserine. Succinyl-CoA + L-Homoserine <=> CoA + O-Succinyl-L-homoserine (R01777, EC 2.3.1.46). Catalysed by homoserine O-acetyltransferase/O-succinyltransferase: metX (AZF00_17410).

Other genes on the map:
  AZF00_08480: sulfate/thiosulfate transporter subunit [K02046]
  AZF00_08475: sulfate ABC transporter permease [K02047]
  AZF00_08485: ABC transporter permease [K23163]

The pathway described above: Sulfur metabolism - Zhongshania aliphaticivorans
KEGG pathway zal00920
Class: Metabolism > Energy metabolism

Modules complete in this genome:
  Cysteine biosynthesis, serine => cysteine (M00021)
